Bacterial cellulose biosynthesis in Zhongshania aliphaticivorans

Class: Glycan metabolism. Proteins placed by automatic annotation (unreviewed entries).

Member: cellulose synthase (UDP-forming) (EC 2.4.1.12). Genes: acsAB (IHBHHGIJ_01980, A0A5S9P2W2)
  [(1->4)-beta-D-glucosyl](n) + UDP-alpha-D-glucose = [(1->4)-beta-D-glucosyl](n+1) + UDP + H(+) [RHEA:19929]
Other members. Genes: acsC (IHBHHGIJ_01979, A0A5S9P3A7)
